Xanthomonas hortorum pv. pelargonii 22-324
==========================================

Carbohydrate-active enzymes of this genome, by CAZy family (locus or protein name [GenBank protein]).
Taxonomy ID: 453602
Lineage: cellular organisms; Bacteria; Pseudomonadati; Pseudomonadota; Gammaproteobacteria; Lysobacterales; Lysobacteraceae; Xanthomonas; Xanthomonas hortorum
Glycoside Hydrolases (GH) in 93 proteins; GlycosylTransferases (GT) in 50 proteins; Polysaccharide Lyases (PL) in 6 proteins; Carbohydrate Esterases (CE) in 8 proteins; Carbohydrate-Binding Modules (CBM) in 15 proteins

GH1 (1): NYR98_21115 [WOB30621.1]
GH2 (5): NYR98_17285 [WOB29952.1]; NYR98_01555 [WOB32693.1]; NYR98_06550 [WOB31944.1]; NYR98_07765 [WOB32161.1]; NYR98_09035 [WOB32387.1]
GH3 (6): NYR98_21825 [WOB30751.1]; NYR98_12090 [WOB29018.1]; NYR98_16490 [WOB29803.1]; NYR98_17120 (NagZ) [WOB29924.1]; NYR98_01495 [WOB31033.1]; NYR98_09025 [WOB32386.1]
GH4 (1): NYR98_09000 [WOB32382.1]
GH5 (5): NYR98_12105 [WOB29021.1]; NYR98_02405 [WOB31194.1]; NYR98_02395 [WOB32701.1]; NYR98_02400 [WOB31193.1]; NYR98_02410 [WOB31195.1]
GH5+CBM2 (1): NYR98_06005 [WOB31842.1]
GH5+CBM63 (1): NYR98_05940 [WOB31830.1]
GH6 (1): NYR98_08495 [WOB32291.1]
GH9 (1): NYR98_10240 [WOB32598.1]
GH10 (2): NYR98_01565 [WOB31046.1]; NYR98_01550 [WOB31044.1]
GH12 (2): NYR98_06750 [WOB32751.1]; NYR98_06745 [WOB31979.1]
GH13 (4): NYR98_03235 [WOB31341.1]; NYR98_06845 [WOB31993.1]; NYR98_03240 (TreS) [WOB31342.1]; NYR98_04685 (TreY) [WOB31608.1]
GH15 (2): NYR98_00895 [WOB30925.1]; NYR98_08375 [WOB32272.1]
GH16 (1): NYR98_17425 [WOB29976.1]
GH18 (1): NYR98_09045 [WOB32389.1]
GH20 (1): NYR98_09040 [WOB32388.1]
GH23 (3): NYR98_15320 [WOB29587.1]; NYR98_06605 [WOB31954.1]; NYR98_10615 [WOB32666.1]
GH23+CBM50 (1): NYR98_18570 [WOB30168.1]
GH28 (2): NYR98_10895 [WOB28799.1]; NYR98_06310 [WOB31899.1]
GH29 (1): NYR98_09050 [WOB32390.1]
GH29+CBMnc+CBM32 (1): NYR98_17290 [WOB32865.1]
GH30 (1): NYR98_18010 [WOB30077.1]
GH31 (1): NYR98_11990 [WOB28999.1]
GH33 (1): NYR98_08910 [WOB32367.1]
GH35 (4): NYR98_11985 [WOB28998.1]; NYR98_08985 [WOB32379.1]; NYR98_09015 [WOB32385.1]; NYR98_10145 [WOB32580.1]
GH37 (1): NYR98_05965 (TreA) [WOB31835.1]
GH39 (1): NYR98_00750 [WOB30898.1]
GH43 (3): NYR98_05960 [WOB31834.1]; NYR98_10185 [WOB32588.1]; NYR98_01585 [WOB31050.1]
GH43+CBM91 (2): NYR98_03310 [WOB31355.1]; NYR98_01490 [WOB31032.1]
GH53 (2): NYR98_17280 [WOB29951.1]; NYR98_05675 [WOB31783.1]
GH67 (1): NYR98_01475 [WOB31029.1]
GH73 (1): NYR98_13000 (FlgJ) [WOB29178.1]
GH74 (1): NYR98_11975 [WOB28996.1]
GH77 (1): NYR98_04680 (MalQ) [WOB31607.1]
GH84 (1): NYR98_00190 [WOB30800.1]
GH89 (1): NYR98_06555 [WOB31945.1]
GH92 (4): NYR98_17995 [WOB30074.1]; NYR98_08990 [WOB32380.1]; NYR98_02105 [WOB31142.1]; NYR98_06945 [WOB32012.1]
GH94 (1): NYR98_01325 [WOB32688.1]
GH95 (1): NYR98_11995 [WOB29000.1]
GH97 (1): NYR98_07760 [WOB32160.1]
GH103 (2): NYR98_01750 [WOB31074.1]; NYR98_06315 (MltB) [WOB31900.1]
GH113 (1): NYR98_20075 [WOB30437.1]
GH121 (1): NYR98_10180 [WOB32587.1]
GH125 (1): NYR98_08995 [WOB32381.1]
GH144 (1): NYR98_11205 [WOB28856.1]
GH146 (1): NYR98_10200 [WOB32591.1]
GH186 (1): NYR98_01690 [WOB31067.1]
GHnc (6): NYR98_21760 [WOB30739.1]; NYR98_22940 [WOB33154.1]; NYR98_05160 [WOB32731.1]; NYR98_04910 [WOB31648.1]; NYR98_18310 (MltG) [WOB30125.1]; NYR98_06320 [WOB31901.1]
GT1 (2): NYR98_00155 [WOB30793.1]; NYR98_10010 [WOB32557.1]
GT2 (11): NYR98_20095 [WOB30440.1]; NYR98_11595 [WOB28925.1]; NYR98_00090 [WOB30781.1]; NYR98_20995 [WOB30602.1]; NYR98_20085 [WOB30438.1]; NYR98_20405 [WOB30492.1]; NYR98_21450 [WOB30682.1]; NYR98_00925 [WOB30931.1]; NYR98_09160 [WOB32408.1]; NYR98_10000 [WOB32555.1]; NYR98_06035 (MdoH) [WOB31846.1]
GT2+GT2 (1): NYR98_12880 [WOB29155.1]
GT2+GTnc (1): NYR98_08810 [WOB32348.1]
GT4 (8): NYR98_11625 [WOB28931.1]; NYR98_21105 [WOB30620.1]; NYR98_20465 [WOB30503.1]; NYR98_11630 [WOB28932.1]; NYR98_20445 [WOB30499.1]; NYR98_18700 [WOB32886.1]; NYR98_06955 [WOB32014.1]; NYR98_09945 [WOB32545.1]
GT5 (1): NYR98_04665 (GlgA) [WOB31604.1]
GT9 (1): NYR98_18530 [WOB30161.1]
GT19 (1): NYR98_16705 (LpxB) [WOB32859.1]
GT20 (1): NYR98_08370 (OtsA) [WOB32271.1]
GT25 (1): NYR98_03570 [WOB31406.1]
GT26 (1): NYR98_09970 [WOB32550.1]
GT28 (1): NYR98_19865 (MurG) [WOB32896.1]
GT30 (1): NYR98_06970 (WaaA) [WOB32017.1]
GT32 (1): NYR98_10265 [WOB32603.1]
GT41 (1): NYR98_19170 [WOB30268.1]
GT51 (4): NYR98_07375 [WOB32093.1]; NYR98_09155 (MtgA) [WOB32407.1]; NYR98_18210 (PbpC) [WOB32880.1]; NYR98_08815 (MrcB) [WOB32349.1]
GT70 (1): NYR98_09960 [WOB32548.1]
GT84+GH189+GH94 (1): NYR98_02485 [WOB32703.1]
GT94 (1): NYR98_09950 [WOB32546.1]
GT119 (2): NYR98_19870 (FtsW) [WOB30399.1]; NYR98_06290 (RodA) [WOB31896.1]
GT121 (2): NYR98_21455 [WOB30683.1]; NYR98_06960 [WOB32015.1]
GT138 (1): NYR98_02110 [WOB31143.1]
GT140 (1): NYR98_12890 (fragment) [WOB29157.1]
GTnc (3): NYR98_20125 [WOB30445.1]; NYR98_13420 [WOB29252.1]; NYR98_06685 [WOB31967.1]
PL1 (3): NYR98_20265 [WOB30468.1]; NYR98_10910 [WOB28801.1]; NYR98_09405 [WOB32453.1]
PL3 (1): NYR98_05050 [WOB32729.1]
PL4 (1): NYR98_06755 [WOB31980.1]
PL10 (1): NYR98_03055 (PelA) [WOB31308.1]
CE4 (1): NYR98_04015 (PuuE) [WOB31489.1]
CE8 (1): NYR98_03050 [WOB31307.1]
CE9 (1): NYR98_06585 (NagA) [WOB31950.1]
CE11 (1): NYR98_19835 (LpxC) [WOB30393.1]
CE12 (2): NYR98_03275 [WOB31348.1]; NYR98_03335 [WOB31360.1]
CE20 (2): NYR98_11980 [WOB28997.1]; NYR98_01480 [WOB31030.1]
CBM48+GH13 (5): NYR98_04670 [WOB31605.1]; NYR98_04695 (GlgX) [WOB31610.1]; NYR98_03245 (GlgB) [WOB32714.1]; NYR98_08190 (GlgX) [WOB32237.1]; NYR98_04675 (TreZ) [WOB31606.1]
CBM50 (3): NYR98_11770 [WOB28960.1]; NYR98_21685 [WOB30727.1]; NYR98_21480 [WOB30688.1]